Glycosylphosphatidylinositol-anchor biosynthesis in Coccidioides immitis RS

Class: Glycolipid biosynthesis. Proteins placed by automatic annotation (unreviewed entries).

Other members. Genes: CIMG_10218 (J3K120), CIMG_07963 (J3K4I2), CIMG_08109 (J3K4U3), CIMG_08685 (J3K609), CIMG_08818 (J3K699), CIMG_05986 (J3K768), CIMG_03276 (J3KB02), CIMG_03321 (J3KB36), CIMG_00201 (J3KGH7), CIMG_00346 (J3KGT5), CIMG_10985 (A0A0D8JS71), CIMG_12059 (A0A0D8JV98), CIMG_02994 (A0A0E1RWH7), CIMG_03504 (A0A0E1S2T8)
